L-arginine biosynthesis in Aquiluna borgnonia

Class: Amino-acid biosynthesis. Proteins placed by automatic annotation (unreviewed entries).

Sub-pathway: N(2)-acetyl-L-ornithine from L-glutamate
Step 1 of 4: amino-acid N-acetyltransferase (EC 2.3.1.1); glutamate N-acetyltransferase (EC 2.3.1.35). Genes: argJ (HRU87_04430, A0A7D4QN03)
  L-glutamate + acetyl-CoA = N-acetyl-L-glutamate + CoA + H(+) [RHEA:24292]
  N(2)-acetyl-L-ornithine + L-glutamate = N-acetyl-L-glutamate + L-ornithine [RHEA:15349]
Step 2 of 4: acetylglutamate kinase (EC 2.7.2.8). Genes: argB (HRU87_04425, A0A7D4PQT1)
  N-acetyl-L-glutamate + ATP = N-acetyl-L-glutamyl 5-phosphate + ADP [RHEA:14629]
Step 3 of 4: N-acetyl-gamma-glutamyl-phosphate reductase (EC 1.2.1.38). Genes: argC (HRU87_04435, A0A7D4QGD2)
  N-acetyl-L-glutamate 5-semialdehyde + phosphate + NADP(+) = N-acetyl-L-glutamyl 5-phosphate + NADPH + H(+) [RHEA:21588]

Sub-pathway: carbamoyl phosphate from bicarbonate
Step 1 of 1: carbamoyl-phosphate synthase (glutamine-hydrolyzing) (EC 6.3.5.5). Genes: carA (HRU87_03595, A0A7D4UAT3)
  hydrogencarbonate + L-glutamine + 2 ATP + H2O = carbamoyl phosphate + L-glutamate + 2 ADP + phosphate + 2 H(+) [RHEA:18633]
  L-glutamine + H2O = L-glutamate + NH4(+) [RHEA:15889]
Step 1 of 1: carbamoyl-phosphate synthase (glutamine-hydrolyzing) (EC 6.3.5.5); carbamoyl-phosphate synthase (ammonia) (EC 6.3.4.16). Genes: carB (HRU87_03600, A0A7D4ULN0)
  hydrogencarbonate + L-glutamine + 2 ATP + H2O = carbamoyl phosphate + L-glutamate + 2 ADP + phosphate + 2 H(+) [RHEA:18633]
  hydrogencarbonate + NH4(+) + 2 ATP = carbamoyl phosphate + 2 ADP + phosphate + 2 H(+) [RHEA:18029]

Sub-pathway: L-arginine from L-ornithine and carbamoyl phosphate
Step 2 of 3: argininosuccinate synthase (EC 6.3.4.5). Genes: argG (HRU87_02685, A0A7D4Q4J9)
  L-citrulline + L-aspartate + ATP = 2-(N(omega)-L-arginino)succinate + AMP + diphosphate + H(+) [RHEA:10932]
Step 3 of 3: argininosuccinate lyase (EC 4.3.2.1). Genes: argH (HRU87_04415, A0A7D4PXG4)
  2-(N(omega)-L-arginino)succinate = fumarate + L-arginine [RHEA:24020]
